Organism: Solanum tuberosum
Source: MapMan bin assignment (Mercator4 v7, UniTato)

Genes assigned to this bin (1):
- Soltu.DM.04G030830

MapMan bin: Vesicle trafficking > clathrin coated vesicle machinery > AP-4 vacuole cargo adaptor complex > medium subunit mu *(AP4M)
Identifier: 22.5.5.3
Parent bin: Vesicle trafficking > clathrin coated vesicle machinery > AP-4 vacuole cargo adaptor complex
